# RNA polymerase - Thomasclavelia ramosa
KEGG pathway erm03020
Organism: Thomasclavelia ramosa (Prokaryotes > Bacteria > other Bacillota > Thomasclavelia)
The steps and any description are KEGG's general ones. This genome's genes are matched to them by orthology.
Class: Genetic Information Processing > Transcription

Genes:
  rpoB (EYR00_14080): DNA-directed RNA polymerase subunit beta [K03043; EC 2.7.7.6]
  rpoC (EYR00_14075): DNA-directed RNA polymerase subunit beta' [K03046; EC 2.7.7.6]
  EYR00_13815: DNA-directed RNA polymerase subunit alpha [K03040; EC 2.7.7.6]
  rpoE (EYR00_02310): DNA-directed RNA polymerase subunit delta [K03048]
